# Protein translocation > endoplasmic reticulum > co-translational insertion system > accessory component Sec63

Organism: Triticum turgidum
Source: MapMan bin assignment (PLAZA 5.0)

Genes assigned to this bin (2):
- TRITD2Bv1G134470
- TRITD2Av1G159490

Identifier: 23.3.1.5
Parent bin: Protein translocation > endoplasmic reticulum > co-translational insertion system
